Organism: Avicennia marina
Source: MapMan bin assignment (PLAZA 5.0)

Genes assigned to this bin (3):
- MSTRG.24212
- MSTRG.25315
- MSTRG.1357

MapMan bin: Lipid metabolism > glycerolipid biosynthesis > phosphatidylethanolamine > CDP-ethanolamine pathway > serine decarboxylase
Identifier: 5.2.4.1.1
Parent bin: Lipid metabolism > glycerolipid biosynthesis > phosphatidylethanolamine > CDP-ethanolamine pathway
